N-Glycan biosynthesis in Komagataella pastoris (genes given as their S. cerevisiae orthologs)
Subsystem of ecModel (Yeast-Species-GEMs, ec_Komagataella_pastoris_GEM), a genome-scale metabolic model of Komagataella pastoris (genes given as their S. cerevisiae orthologs). It holds 3 reactions and 3 genes.

1. beta-1,4 mannosyltransferase (No1)
   GDP-alpha-D-mannose + N,N'-diacetylchitobiosyldiphosphodolichol + 1.7147e-08 prot_P16661 => beta-D-mannosyldiacetylchitobiosyldiphosphodolichol + GDP  (cytoplasm)
   Genes: ALG1 [YBR110W]

2. dolichol kinase (No1)
   CTP + dolichol + 1.3889e-05 prot_P20048 => CDP + dolichyl phosphate + H+  (cytoplasm)
   Genes: SEC59 [YMR013C]

3. dolichyl-phosphate D-mannosyltransferase (No1)
   dolichyl phosphate [cytoplasm] + GDP-alpha-D-mannose [cytoplasm] + 3.9179e-06 prot_P14020 [cytoplasm] => dolichyl D-mannosyl phosphate [endoplasmic reticulum] + GDP [cytoplasm]
   Genes: DPM1 [YPR183W]

Genes: ALG1, SEC59, DPM1